Gluconeogenesis in Vibrio xiamenensis

Class: Carbohydrate biosynthesis. Proteins placed by automatic annotation (unreviewed entries).

Member: glucose-6-phosphate isomerase (EC 5.3.1.9). Genes: pgi (SAMN04488136_11344, A0A1G8BFT7)
  alpha-D-glucose 6-phosphate = beta-D-fructose 6-phosphate [RHEA:11816]
Member: triose-phosphate isomerase (EC 5.3.1.1). Genes: tpiA (SAMN04488136_11363, A0A1G8BGS9)
  D-glyceraldehyde 3-phosphate = dihydroxyacetone phosphate [RHEA:18585]
Member: phosphoenolpyruvate carboxykinase (ATP) (EC 4.1.1.49). Genes: pckA (SAMN04488136_12814, A0A1G8F2F5)
  oxaloacetate + ATP = phosphoenolpyruvate + ADP + CO2 [RHEA:18617]
